Gluconeogenesis in Butyrivibrio hungatei

Class: Carbohydrate biosynthesis. Proteins placed by automatic annotation (unreviewed entries).

Member: fructose-bisphosphatase (EC 3.1.3.11). Genes: fbp (SAMN02910451_01535, A0A1G5DIF5)
  beta-D-fructose 1,6-bisphosphate + H2O = beta-D-fructose 6-phosphate + phosphate [RHEA:11064]
Member: glucose-6-phosphate isomerase (EC 5.3.1.9). Genes: pgi (bhn_I0031, A0A1D9NXI1), pgi (SAMN02910451_02413, A0A1G5FK36)
  alpha-D-glucose 6-phosphate = beta-D-fructose 6-phosphate [RHEA:11816]
Member: triose-phosphate isomerase (EC 5.3.1.1). Genes: tpiA (bhn_I1850, A0A1D9P310), tpiA (SAMN02910451_01548, A0A1G5DII0)
  D-glyceraldehyde 3-phosphate = dihydroxyacetone phosphate [RHEA:18585]
Member: phosphoenolpyruvate carboxykinase (ATP) (EC 4.1.1.49). Genes: pckA (bhn_I0083, A0A1D9NXV9), pckA (SAMN02910451_02669, A0A1G5G2H9)
  oxaloacetate + ATP = phosphoenolpyruvate + ADP + CO2 [RHEA:18617]
Member: L-serine ammonia-lyase (EC 4.3.1.17). Genes: bhn_I0570 (A0A1D9NZL6), SAMN02910451_03097 (A0A1G5H079)
  L-serine = pyruvate + NH4(+) [RHEA:19169]
